A KEGG organism pathway
Organism: Methylorubrum zatmanii (Prokaryotes > Bacteria > Alphaproteobacteria > Methylorubrum)
The steps and any description are KEGG's general ones. This genome's genes are matched to them by orthology.

## Reaction sequence 1 (genes listed for only part of it)
(1) Tetrahydrofolate <=> 5,10-Methylenetetrahydrofolate. Reaction R00945. No gene is listed for this step.
(2) 5,10-Methylenetetrahydrofolate <=> 5,10-Methenyltetrahydrofolate. 5,10-Methylenetetrahydrofolate + NADP+ <=> 5,10-Methenyltetrahydrofolate + NADPH (R01220, EC 1.5.1.5). Catalysed by methylenetetrahydrofolate/methylenetetrahydromethanopterin dehydrogenase (NADP+): B2G69_16645.
(3) 5,10-Methenyltetrahydrofolate <=> 10-Formyltetrahydrofolate. 5,10-Methenyltetrahydrofolate + H2O <=> 10-Formyltetrahydrofolate + H+ (R01655, EC 3.5.4.9). Catalysed by methenyltetrahydrofolate cyclohydrolase: B2G69_16650.
(4) 10-Formyltetrahydrofolate <=> Tetrahydrofolate. Tetrahydrofolate + Formate + ATP <=> ADP + Orthophosphate + 10-Formyltetrahydrofolate (R00943, EC 6.3.4.3). Catalysed by formate--tetrahydrofolate ligase: B2G69_09320.

## Reaction sequence 2 (genes listed for only part of it)
(1) L-Methionine => S-Adenosyl-L-methionine. Orthophosphate + Diphosphate + S-Adenosyl-L-methionine <=> ATP + L-Methionine + H2O (R00177, EC 2.5.1.6). Catalysed by S-adenosylmethionine synthetase: B2G69_24085.
(2) S-Adenosyl-L-methionine => S-Adenosyl-L-homocysteine. Reaction R04858. No gene is listed for this step.
(3) S-Adenosyl-L-homocysteine => L-Homocysteine. S-Adenosyl-L-homocysteine + H2O <=> Adenosine + L-Homocysteine (R00192, EC 3.13.2.1). Catalysed by adenosylhomocysteinase: B2G69_04145.
(4) L-Serine + L-Homocysteine => L-Cystathionine. Reaction R01290. No gene is listed for this step.

## Further reactions
5-Methyltetrahydrofolate <=> Tetrahydrofolate. 5-Methyltetrahydrofolate + L-Homocysteine <=> Tetrahydrofolate + L-Methionine (R00946, EC 2.1.1.13). Catalysed by 5-methyltetrahydrofolate--homocysteine methyltransferase: B2G69_15655.
Tetrahydrofolate <=> 5,10-Methylenetetrahydrofolate. [Protein]-S8-aminomethyldihydrolipoyllysine + Tetrahydrofolate <=> Dihydrolipoylprotein + 5,10-Methylenetetrahydrofolate + Ammonia (R04125, EC 2.1.2.10). Catalysed by glycine cleavage system T protein (aminomethyltransferase): gcvT (B2G69_11255).
5,10-Methylenetetrahydrofolate <=> Dihydrofolate. dUMP + 5,10-Methylenetetrahydrofolate <=> Dihydrofolate + dTMP (R02101, EC 2.1.1.45). Catalysed by thymidylate synthase: B2G69_20830.
Dihydrofolate <=> Tetrahydrofolate. Tetrahydrofolate + NAD+ <=> Dihydrofolate + NADH + H+ (R00936, EC 1.5.1.3). Catalysed by dihydrofolate reductase: B2G69_20825.
Dihydrofolate <=> Tetrahydrofolate. Tetrahydrofolate + NADP+ <=> Dihydrofolate + NADPH + H+ (R00939, EC 1.5.1.3). Catalysed by dihydrofolate reductase: B2G69_20825.
5,10-Methylenetetrahydrofolate => 5-Methyltetrahydrofolate. 5-Methyltetrahydrofolate + NAD+ <=> 5,10-Methylenetetrahydrofolate + NADH + H+ (R07168, EC 1.5.1.54). Catalysed by methylenetetrahydrofolate reductase (NADH): B2G69_15650.
5,10-Methenyltetrahydrofolate => Folinic acid. Folinic acid <=> 5,10-Methenyltetrahydrofolate + H2O (R02300, EC 2.1.2.10). Catalysed by glycine cleavage system T protein (aminomethyltransferase): gcvT.
Folinic acid => 5,10-Methenyltetrahydrofolate. ATP + Folinic acid + H+ <=> ADP + Orthophosphate + 5,10-Methenyltetrahydrofolate (R02301, EC 6.3.3.2). Catalysed by 5-formyltetrahydrofolate cyclo-ligase: B2G69_19425.
5,10-Methenyltetrahydrofolate => Tetrahydrofolate. 5'-Phosphoribosylglycinamide + 5,10-Methenyltetrahydrofolate + H2O <=> 5'-Phosphoribosyl-N-formylglycinamide + Tetrahydrofolate (R04326, EC 2.1.2.2). Catalysed by phosphoribosylglycinamide formyltransferase 1: B2G69_17765.
10-Formyltetrahydrofolate <=> Tetrahydrofolate. 10-Formyltetrahydrofolate + 5'-Phosphoribosylglycinamide <=> Tetrahydrofolate + 5'-Phosphoribosyl-N-formylglycinamide (R04325, EC 2.1.2.2). Catalysed by phosphoribosylglycinamide formyltransferase 1: B2G69_17765.
10-Formyltetrahydrofolate <=> Tetrahydrofolate. 10-Formyltetrahydrofolate + 1-(5'-Phosphoribosyl)-5-amino-4-imidazolecarboxamide <=> Tetrahydrofolate + 1-(5'-Phosphoribosyl)-5-formamido-4-imidazolecarboxamide (R04560, EC 2.1.2.3). Catalysed by phosphoribosylaminoimidazolecarboxamide formyltransferase / IMP cyclohydrolase: B2G69_20270.
Folate => Tetrahydrofolate. Tetrahydrofolate + 2 NAD+ <=> Folate + 2 NADH + 2 H+ (R00937, EC 1.5.1.3). Catalysed by dihydrofolate reductase: B2G69_20825.
Folate => Tetrahydrofolate. Tetrahydrofolate + 2 NADP+ <=> Folate + 2 NADPH + 2 H+ (R00940, EC 1.5.1.3). Catalysed by dihydrofolate reductase: B2G69_20825.
Folate <=> Dihydrofolate. Dihydrofolate + NAD+ <=> Folate + NADH + H+ (R02235, EC 1.5.1.3). Catalysed by dihydrofolate reductase: B2G69_20825.
Folate <=> Dihydrofolate. Dihydrofolate + NADP+ <=> Folate + NADPH + H+ (R02236, EC 1.5.1.3). Catalysed by dihydrofolate reductase: B2G69_20825.

## Other genes on the map
B2G69_11245: glycine dehydrogenase (aminomethyl-transferring) [K00281; EC 1.4.4.2]
B2G69_02315: dihydrolipoyl dehydrogenase [K00382; EC 1.8.1.4]
B2G69_15900: dihydrolipoyl dehydrogenase [K00382; EC 1.8.1.4]
B2G69_21510: dihydrolipoyl dehydrogenase [K00382; EC 1.8.1.4]
B2G69_11250: glycine cleavage system protein H [K02437]

Name of this pathway: One carbon pool by folate - Methylorubrum zatmanii
KEGG pathway mza00670
Class: Metabolism > Metabolism of cofactors and vitamins

## Modules complete in this genome
Glycine cleavage system (M00621)
